MapMan bin: Cellular respiration > oxidative phosphorylation > cytochrome c oxidase complex > accessory assembly components > component COX11
Species: Ceratophyllum demersum
Database: MapMan bin assignment (PLAZA 5.0)
Identifier: 2.4.5.2.1
Parent bin: Cellular respiration > oxidative phosphorylation > cytochrome c oxidase complex > accessory assembly components

Genes assigned to this bin (1):
- CDE04G3693
